Cell wall organisation > hemicellulose > xyloglucan > modification and degradation
Erigeron canadensis, MapMan bin assignment (PLAZA 5.0)

Identifier: 21.2.1.2
Parent bin: Cell wall organisation > hemicellulose > xyloglucan
Child terms with annotated genes: Cell wall organisation > hemicellulose > xyloglucan > modification and degradation > xyloglucan O-acetyltransferase (AXY9) (1); Cell wall organisation > hemicellulose > xyloglucan > modification and degradation > xyloglucan O-acetyltransferase (AXY4) (1); Cell wall organisation > hemicellulose > xyloglucan > modification and degradation > 1,2-alpha-fucosidase (2); Cell wall organisation > hemicellulose > xyloglucan > modification and degradation > 1,2-beta-galactosidase (1); Cell wall organisation > hemicellulose > xyloglucan > modification and degradation > 1,6-alpha-xylosidase (2); Cell wall organisation > hemicellulose > xyloglucan > modification and degradation > xyloglucan endotransglucosylase/hydrolase (3); Cell wall organisation > hemicellulose > xyloglucan > modification and degradation > alpha-L-fucosidase (FXG) (3)

Cell wall organisation > hemicellulose > xyloglucan > modification and degradation > xyloglucan O-acetyltransferase (AXY9) (1):
ECA238G3642

Cell wall organisation > hemicellulose > xyloglucan > modification and degradation > xyloglucan O-acetyltransferase (AXY4) (1):
- ECA233G0671

Cell wall organisation > hemicellulose > xyloglucan > modification and degradation > 1,2-alpha-fucosidase (2):
ECA234G0109, ECA240G1815

Cell wall organisation > hemicellulose > xyloglucan > modification and degradation > 1,2-beta-galactosidase (1):
- ECA240G0735

Cell wall organisation > hemicellulose > xyloglucan > modification and degradation > 1,6-alpha-xylosidase (2):
- ECA233G6181
- ECA234G4000

Cell wall organisation > hemicellulose > xyloglucan > modification and degradation > xyloglucan endotransglucosylase/hydrolase (3):
ECA233G4358, ECA233G0315, ECA248G0128

Cell wall organisation > hemicellulose > xyloglucan > modification and degradation > alpha-L-fucosidase (FXG) (3):
ECA233G5404, ECA234G3219, ECA233G2557
